A KEGG organism pathway
Organism: Bermanella marisrubri (Prokaryotes > Bacteria > other Gammaproteobacteria > Bermanella)
Genes are placed on KEGG's reference pathway by orthology. The organism may not use every step.
Only part of this genome's gene assignments is listed here.

Genes
* rnc (HF888_04890): ribonuclease III [K03685; EC 3.1.26.3]
* HF888_02140: serine protein kinase RIO [K07178; EC 2.7.11.1]
* orn (HF888_14700): oligoribonuclease [K13288; EC 3.1.-.-]

This pathway is Ribosome biogenesis in eukaryotes - Bermanella marisrubri.
KEGG pathway bmar03008
Class: Genetic Information Processing > Translation

Ribosomes are the cellular factories responsible for making proteins. In eukaryotes, ribosome biogenesis involves the production and correct assembly of four rRNAs and about 80 ribosomal proteins. It requires hundreds of factors not present in the mature particle. In the absence of these proteins, ribosome biogenesis is stalled and cell growth is terminated even under optimal growth conditions. The primary pre-rRNA transcript is assembled into the 90S pre-ribosome, which contains both 40S and 60S assembly factors. Within this complex, the pre-rRNA is cleaved. pre-60S ribosomes are subjected to several sequential processing steps in the nucleoplasm involving numerous assembly intermediates before it is exported to the cytoplasm and matured into the 60S ribosomal subunit. The pre-40S ribosome is matured to the small ribosomal subunit in the cytoplasm by cleavage.
